Butanoate metabolism in Lysinibacillus sphaericus

Class: Lipid metabolism. Proteins placed by automatic annotation (unreviewed entries).

Other members. Genes: FC756_16620 (A0A4U2YYR1)
